Hydrogen sulfide biosynthesis in Nocardioides glacieisoli

Class: Sulfur metabolism. Proteins placed by automatic annotation (unreviewed entries).

Sub-pathway: sulfite from sulfate
Step 2 of 3: adenylyl-sulfate kinase (EC 2.7.1.25). Genes: cysC (EUA06_05045, A0A4Q2RXR3)
  adenosine 5'-phosphosulfate + ATP = 3'-phosphoadenylyl sulfate + ADP + H(+) [RHEA:24152]
